Urate degradation in Lasiodiplodia theobromae

Class: Purine metabolism. Proteins placed by automatic annotation (unreviewed entries).

Sub-pathway: (S)-allantoin from urate
Step 1 of 3: factor independent urate hydroxylase (EC 1.7.3.3). Genes: uaZ (DBV05_g1218, A0A5N5DQU5)
  urate + O2 + H2O = 5-hydroxyisourate + H2O2 [RHEA:21368]
